AGORA2 Gemella morbillorum M424: Vitamin B12 metabolism
Organism: Gemella morbillorum M424
5 reactions.
Reactions are grouped by the subsystem they have in other AGORA2 strains.

1. Cobinamide adenyltransferase (CBIAT), EC 2.5.1.17
   ATP + Cobinamide + H+ <=> Adenosyl cobinamide + triphosphate(5-)  (cytoplasm)

2. Adenosyl cobinamide kinase (ADOCBIK), EC 2.7.1.156
   Adenosyl cobinamide + ATP => Adenosyl cobinamide phosphate + ADP + H+  (cytoplasm)

3. Adenosyl cobinamide phosphate guanyltransferase (ACBIPGT), EC 2.7.1.156
   Adenosyl cobinamide phosphate + GTP + H+ => Adenosine-GDP-cobinamide + Diphosphate  (cytoplasm)

4. Adenosylcobalamin 5-phosphate synthase (ADOCBLS), EC 3.1.3.73
   Adenosine-GDP-cobinamide + N1-(alpha-D-ribosyl)-5,6-dimethylbenzimidazole => Adenosylcobalamin + GMP + H+  (cytoplasm)

5. alpha-ribazole 5-phosphate phosphatase (RZ5PP), EC 3.1.3.-
   N1-(5-Phospho-alpha-D-ribosyl)-5,6-dimethylbenzimidazole + H2O => phosphate + N1-(alpha-D-ribosyl)-5,6-dimethylbenzimidazole  (cytoplasm)